Pathway: Glyoxylate and dicarboxylate metabolism - Tepidanaerobacter acetatoxydans Re1
KEGG pathway tep00630
Organism: Tepidanaerobacter acetatoxydans Re1 (Prokaryotes > Bacteria > Clostridia > Tepidanaerobacter)
Derived from the reference map by orthology, which does not show that the pathway is active here.
Class: Metabolism > Carbohydrate metabolism

Propanoyl-CoA metabolism, propanoyl-CoA => succinyl-CoA (module M00741, partly present)
(1) Propanoyl-CoA => (S)-Methylmalonyl-CoA. Reaction R01859. No gene is listed for this step.
(2) (S)-Methylmalonyl-CoA => (R)-Methylmalonyl-CoA. (R)-Methylmalonyl-CoA <=> (S)-Methylmalonyl-CoA (R02765, EC 5.1.99.1). Catalysed by methylmalonyl-CoA/ethylmalonyl-CoA epimerase: TepRe1_1308.
(3) (R)-Methylmalonyl-CoA <=> Succinyl-CoA (R00833, EC 5.4.99.2). Catalysed by methylmalonyl-CoA mutase, N-terminal domain: TepRe1_1305; methylmalonyl-CoA mutase, C-terminal domain: TepRe1_1306.

Further reactions
(R)-3-Hydroxybutanoyl-CoA => Crotonoyl-CoA. (R)-3-Hydroxybutanoyl-CoA <=> Crotonoyl-CoA + H2O (R03027, EC 4.2.1.55). Catalysed by 3-hydroxybutyryl-CoA dehydratase: TepRe1_1827.
(2S)-Ethylmalonyl-CoA <=> (2R)-Ethylmalonyl-CoA (R09979, EC 5.1.99.1). Catalysed by methylmalonyl-CoA/ethylmalonyl-CoA epimerase: TepRe1_1308.
2-Phosphoglycolate => Glycolate. 2-Phosphoglycolate + H2O <=> Glycolate + Orthophosphate (R01334, EC 3.1.3.18). Catalysed by phosphoglycolate phosphatase: TepRe1_1648.
Glycine => L-Serine. 5,10-Methylenetetrahydrofolate + Glycine + H2O <=> Tetrahydrofolate + L-Serine (R00945, EC 2.1.2.1). Catalysed by glycine hydroxymethyltransferase: TepRe1_2111.
Glycine => Ammonia. Glycine + Tetrahydrofolate + NAD+ <=> 5,10-Methylenetetrahydrofolate + Ammonia + CO2 + NADH + H+ (R01221, EC 1.4.1.27). Catalysed by glycine cleavage system P protein (glycine dehydrogenase) subunit 1: TepRe1_0347; glycine cleavage system P protein (glycine dehydrogenase) subunit 2: TepRe1_0348; dihydrolipoyl dehydrogenase: TepRe1_0308, TepRe1_0556, TepRe1_0645; glycine cleavage system T protein (aminomethyltransferase): TepRe1_0345; glycine cleavage system H protein: TepRe1_0309, TepRe1_0346, TepRe1_0562.
Citrate <=> cis-Aconitate. Citrate <=> cis-Aconitate + H2O (R01325, EC 4.2.1.3). Catalysed by aconitate hydratase: TepRe1_0155.
cis-Aconitate <=> Isocitrate. Isocitrate <=> cis-Aconitate + H2O (R01900, EC 4.2.1.3). Catalysed by aconitate hydratase: TepRe1_0155.
L-Glutamate => L-threo-3-Methylaspartate. L-threo-3-Methylaspartate <=> L-Glutamate (R00262, EC 5.4.99.1). Catalysed by methylaspartate mutase sigma subunit: TepRe1_0112; methylaspartate mutase epsilon subunit: TepRe1_0114.
L-threo-3-Methylaspartate => Mesaconate. L-threo-3-Methylaspartate <=> Mesaconate + Ammonia (R03696, EC 4.3.1.2). Catalysed by methylaspartate ammonia-lyase: TepRe1_0115.
D-Glycerate => 2-Phospho-D-glycerate. D-Glycerate + ATP <=> 2-Phospho-D-glycerate + ADP (R08572, EC 2.7.1.165). Catalysed by glycerate 2-kinase: TepRe1_2141.
4-Hydroxy-2-oxoglutarate <=> Pyruvate + Glyoxylate (R00470, EC 4.1.3.42). Catalysed by 2-dehydro-3-deoxyphosphogluconate aldolase / (4S)-4-hydroxy-2-oxoglutarate aldolase: TepRe1_1835.

Compounds on the reference map, across all species
Oxygen; CO2; Ammonia; Pyruvate; Acetyl-CoA; L-Glutamate; 2-Oxoglutarate; Hydrogen peroxide; Acetate; Oxaloacetate; Glycine; Succinate; Glyoxylate; L-Aspartate; Formate; L-Glutamine; L-Serine; Succinyl-CoA; Propanoyl-CoA; Glycerone phosphate; Butanoyl-CoA; (S)-Malate; Citrate; Glycolate; Hydroxypyruvate; 3-Phospho-D-glycerate; Oxalate; D-Glycerate; Glycolaldehyde; Isocitrate; Oxalyl-CoA; Acetoacetyl-CoA; cis-Aconitate; meso-Tartaric acid; 2-Phospho-D-glycerate; (S)-Methylmalonyl-CoA; Formyl-CoA; Crotonoyl-CoA; Pentanoyl-CoA; (R,R)-Tartaric acid; Dihydroxyfumarate; 2-Phosphoglycolate; 4-Hydroxy-2-oxoglutarate; 2-Hydroxy-3-oxopropanoate; D-Ribulose 1,5-bisphosphate; (R)-Methylmalonyl-CoA; Ethylene glycol; Mesaconate; 3-Ethylmalate; 3-Oxalomalate; 3-Propylmalate; Formyl phosphate; 2-Hydroxy-3-oxoadipate; 2-Hydroxy-3-oxosuccinate; trans-2,3-Epoxysuccinate; (R)-3-Hydroxybutanoyl-CoA; L-threo-3-Methylaspartate; L-Malyl-CoA; Iminoaspartate; L-erythro-3-Methylmalyl-CoA; 2-Methylfumaryl-CoA; N-Formylderivatives; (2S)-Ethylmalonyl-CoA; (2S)-Methylsuccinyl-CoA; D-erythro-3-Hydroxyaspartate; (2R)-Ethylmalonyl-CoA; D-Ribulose 1-phosphate

Modules complete in this genome
Glycine cleavage system (M00621)

Related pathways
Glycolysis / Gluconeogenesis; Citrate cycle (TCA cycle); Pentose phosphate pathway; Ascorbate and aldarate metabolism; Purine metabolism; Alanine, aspartate and glutamate metabolism; Glycine, serine and threonine metabolism; Cysteine and methionine metabolism; Pyruvate metabolism; Carbon fixation by Calvin cycle; Vitamin B6 metabolism; Nitrogen metabolism
